MapMan bin: Protein biosynthesis > organelle machinery > plastidial ribosome > small ribosomal subunit proteome > component psRPS10
Species: Aegilops tauschii
Database: MapMan bin assignment (PLAZA 5.0)
Identifier: 17.7.2.2.10
Parent bin: Protein biosynthesis > organelle machinery > plastidial ribosome > small ribosomal subunit proteome

Genes assigned to this bin (1):
- AET4Gv20650100
